Pathway: Bacterial chemotaxis - Pseudomonas izuensis
KEGG pathway piz02030
Organism: Pseudomonas izuensis (Prokaryotes > Bacteria > other Gammaproteobacteria > Pseudomonas)
The steps and any description are KEGG's general ones. This genome's genes are matched to them by orthology.
Class: Cellular Processes > Cell motility

[Interactions and regulation (reference wiring, genes placed by orthology)]
* LAB08_R45800 [cheA] activates LAB08_R45820 [cheY], LAB08_R30250 [cheB]/LAB08_R45790 [cheB]/LAB08_R26300 [cheBR] and LAB08_R08500 [cheV]/LAB08_R43020 [cheV]/LAB08_R47100 [cheV] by phosphorylation.
* LAB08_R30250 [cheB]/LAB08_R45790 [cheB]/LAB08_R26300 [cheBR] activates and inhibits LAB08_R47970 [mcp] group (LAB08_R47970 [mcp], LAB08_R48320 [mcp], LAB08_R48760 [mcp], LAB08_R51140 [mcp], LAB08_R51670 [mcp], LAB08_R01620 [mcp], LAB08_R03170 [mcp], LAB08_R03420 [mcp], LAB08_R04080 [mcp], LAB08_R04110 [mcp], LAB08_R06210 [mcp], LAB08_R06680 [mcp], LAB08_R07180 [mcp], LAB08_R13400 [mcp], LAB08_R20420 [mcp], LAB08_R21050 [mcp], LAB08_R22260 [mcp], LAB08_R24750 [mcp], LAB08_R34150 [mcp], LAB08_R36880 [mcp], LAB08_R37890 [mcp], LAB08_R41470 [mcp], LAB08_R41490 [mcp], LAB08_R44990 [mcp], LAB08_R47760 [mcp]) and LAB08_R16530 [aer] by demethylation.
* LAB08_R16530 [aer] activates the complex of LAB08_R45740 [cheW]/LAB08_R45750 [cheW] + LAB08_R45800 [cheA].
* LAB08_R47970 [mcp] group activates the complex of LAB08_R45740 [cheW]/LAB08_R45750 [cheW] + LAB08_R45800 [cheA].
* LAB08_R45820 [cheY] acts indirectly on the complex of fliN + fliM + fliG.
* The complex of fliN + fliM + fliG acts indirectly on the complex of motA/LAB08_R45780 [motA] + motB/motD.
* LAB08_R30260 [cheR]/LAB08_R47090 [cheR]/LAB08_R26300 [cheBR] activates and inhibits LAB08_R47970 [mcp] group and LAB08_R16530 [aer] by methylation.
* LAB08_R45810 [cheZ] inhibits LAB08_R45820 [cheY] by dephosphorylation.
* fliN inhibits LAB08_R45820 [cheY] by dephosphorylation.
* D-Ribose activates LAB08_R18260 [rbsB]/LAB08_R23470 [rbsB]/LAB08_R23240 [rbsB].
* Dipeptide activates LAB08_R59030 [dppA] group (LAB08_R59030 [dppA], LAB08_R07410 [dppA], LAB08_R07430 [dppA], LAB08_R07440 [dppA]).

[Genes]
* LAB08_R47970: PAS domain-containing methyl-accepting chemotaxis protein [K03406]
* LAB08_R48320: methyl-accepting chemotaxis protein [K03406]
* LAB08_R48760: methyl-accepting chemotaxis protein [K03406]
* LAB08_R51140: methyl-accepting chemotaxis protein [K03406]
* LAB08_R51670: PAS domain-containing methyl-accepting chemotaxis protein [K03406]
* LAB08_R01620: methyl-accepting chemotaxis protein [K03406]
* LAB08_R03170: HAMP domain-containing protein [K03406]
* LAB08_R03420: methyl-accepting chemotaxis protein [K03406]
* LAB08_R04080: methyl-accepting chemotaxis protein [K03406]
* LAB08_R04110: methyl-accepting chemotaxis protein [K03406]
* LAB08_R06210: methyl-accepting chemotaxis protein [K03406]
* LAB08_R06680: methyl-accepting chemotaxis protein [K03406]
* LAB08_R07180: methyl-accepting chemotaxis protein [K03406]
* LAB08_R13400: methyl-accepting chemotaxis protein [K03406]
* LAB08_R20420: methyl-accepting chemotaxis protein [K03406]
* LAB08_R21050: methyl-accepting chemotaxis protein [K03406]
* LAB08_R22260: methyl-accepting chemotaxis protein [K03406]
* LAB08_R24750: methyl-accepting chemotaxis protein [K03406]
* LAB08_R34150: methyl-accepting chemotaxis protein [K03406]
* LAB08_R36880: methyl-accepting chemotaxis protein [K03406]
* LAB08_R37890: methyl-accepting chemotaxis protein [K03406]
* LAB08_R41470: methyl-accepting chemotaxis protein [K03406]
* LAB08_R41490: methyl-accepting chemotaxis protein [K03406]
* LAB08_R44990: methyl-accepting chemotaxis protein [K03406]
* LAB08_R47760: methyl-accepting chemotaxis protein [K03406]
* LAB08_R16530: methyl-accepting chemotaxis protein [K03776]
* LAB08_R18260: sugar ABC transporter substrate-binding protein [K10439]
* LAB08_R23470: sugar ABC transporter substrate-binding protein [K10439]
* LAB08_R23240: sugar ABC transporter substrate-binding protein [K10439]
* LAB08_R59030: ABC transporter substrate-binding protein [K12368]
* LAB08_R07410: ABC transporter substrate-binding protein [K12368]
* LAB08_R07430: ABC transporter substrate-binding protein [K12368]
* LAB08_R07440: ABC transporter substrate-binding protein [K12368]
* LAB08_R45800: chemotaxis protein CheA [K03407; EC 2.7.13.3]
* LAB08_R45740: chemotaxis protein CheW [K03408]
* LAB08_R45750: CheW domain-containing protein [K03408]
* LAB08_R45820: chemotaxis protein CheY [K03413]
* LAB08_R45810: protein phosphatase CheZ [K03414]
* LAB08_R30250: chemotaxis protein CheB [K03412; EC 3.1.1.61, 3.5.1.44]
* LAB08_R45790: chemotaxis response regulator protein-glutamate methylesterase [K03412; EC 3.1.1.61, 3.5.1.44]
* LAB08_R26300: PAS domain S-box protein [K13924; EC 2.1.1.80, 3.1.1.61]
* LAB08_R08500: chemotaxis protein CheV [K03415]
* LAB08_R43020: chemotaxis protein CheV [K03415]
* LAB08_R47100: chemotaxis protein CheV [K03415]
* LAB08_R30260: protein-glutamate O-methyltransferase CheR [K00575; EC 2.1.1.80]
* LAB08_R47090: protein-glutamate O-methyltransferase CheR [K00575; EC 2.1.1.80]
* fliG (LAB08_R46020): flagellar motor switch protein FliG [K02410]
* fliM (LAB08_R45930): flagellar motor switch protein FliM [K02416]
* fliN (LAB08_R45920): flagellar motor switch protein FliN [K02417]
* motA (LAB08_R04680): flagellar motor stator protein MotA [K02556]
* LAB08_R45780: flagellar motor protein [K02556]
* motB (LAB08_R04690): flagellar motor protein MotB [K02557]
* motD (LAB08_R45770): flagellar motor protein MotD [K02557]
